# Histidine metabolism - Caloramator sp. E03
KEGG pathway cale00340
Organism: Caloramator sp. E03 (Prokaryotes > Bacteria > Clostridia > Caloramator)
The steps and any description are KEGG's general ones. This genome's genes are matched to them by orthology.
Class: Metabolism > Amino acid metabolism

Histidine biosynthesis, PRPP => histidine (module M00026, complete in this genome):
Step 1: 5-Phospho-alpha-D-ribose 1-diphosphate <=> 1-(5-Phospho-D-ribosyl)-ATP. 1-(5-Phospho-D-ribosyl)-ATP + Diphosphate <=> ATP + 5-Phospho-alpha-D-ribose 1-diphosphate (R01071, EC 2.4.2.17). Catalysed by ATP phosphoribosyltransferase: FDN13_13100; ATP phosphoribosyltransferase regulatory subunit: hisZ (FDN13_13095).
Step 2: 1-(5-Phospho-D-ribosyl)-ATP => Phosphoribosyl-AMP. 1-(5-Phospho-D-ribosyl)-ATP + H2O <=> Phosphoribosyl-AMP + Diphosphate (R04035, EC 3.6.1.31). Catalysed by phosphoribosyl-AMP cyclohydrolase / phosphoribosyl-ATP pyrophosphohydrolase: FDN13_13135.
Step 3: Phosphoribosyl-AMP => 5-(5-Phospho-D-ribosylaminoformimino)-1-(5-phosphoribosyl)-imidazole-4-carboxamide. Phosphoribosyl-AMP + H2O <=> 5-(5-Phospho-D-ribosylaminoformimino)-1-(5-phosphoribosyl)-imidazole-4-carboxamide (R04037, EC 3.5.4.19). Catalysed by phosphoribosyl-AMP cyclohydrolase / phosphoribosyl-ATP pyrophosphohydrolase: FDN13_13135.
Step 4: 5-(5-Phospho-D-ribosylaminoformimino)-1-(5-phosphoribosyl)-imidazole-4-carboxamide <=> N-(5'-Phospho-D-1'-ribulosylformimino)-5-amino-1-(5''-phospho-D-ribosyl)-4-imidazolecarboxamide (R04640, EC 5.3.1.16). Catalysed by phosphoribosylformimino-5-aminoimidazole carboxamide ribotide isomerase: hisA (FDN13_13125).
Step 5: N-(5'-Phospho-D-1'-ribulosylformimino)-5-amino-1-(5''-phospho-D-ribosyl)-4-imidazolecarboxamide => D-erythro-1-(Imidazol-4-yl)glycerol 3-phosphate. N-(5'-Phospho-D-1'-ribulosylformimino)-5-amino-1-(5''-phospho-D-ribosyl)-4-imidazolecarboxamide + L-Glutamine <=> D-erythro-1-(Imidazol-4-yl)glycerol 3-phosphate + 1-(5'-Phosphoribosyl)-5-amino-4-imidazolecarboxamide + L-Glutamate (R04558, EC 4.3.2.10). Catalysed by imidazole glycerol-phosphate synthase subunit HisF: hisF (FDN13_13130); imidazole glycerol-phosphate synthase subunit HisH: hisH (FDN13_13120).
Step 6: D-erythro-1-(Imidazol-4-yl)glycerol 3-phosphate => 3-(Imidazol-4-yl)-2-oxopropyl phosphate. D-erythro-1-(Imidazol-4-yl)glycerol 3-phosphate <=> 3-(Imidazol-4-yl)-2-oxopropyl phosphate + H2O (R03457, EC 4.2.1.19). Catalysed by imidazoleglycerol-phosphate dehydratase: hisB (FDN13_13115).
Step 7: 3-(Imidazol-4-yl)-2-oxopropyl phosphate <=> L-Histidinol phosphate. L-Histidinol phosphate + 2-Oxoglutarate <=> 3-(Imidazol-4-yl)-2-oxopropyl phosphate + L-Glutamate (R03243, EC 2.6.1.9). Catalysed by histidinol-phosphate aminotransferase: FDN13_12580, hisC (FDN13_13110).
Step 8: L-Histidinol phosphate => L-Histidinol. L-Histidinol phosphate + H2O <=> L-Histidinol + Orthophosphate (R03013, EC 3.1.3.15). Catalysed by histidinol-phosphatase (PHP family): FDN13_02275, FDN13_03315.
Step 9: L-Histidinol => L-Histidinal. L-Histidinol + NAD+ <=> L-Histidinal + NADH + H+ (R03012, EC 1.1.1.23). Catalysed by histidinol dehydrogenase: hisD (FDN13_13105).
Step 10: L-Histidinal => L-Histidine. L-Histidinal + H2O + NAD+ <=> L-Histidine + NADH + H+ (R01163, EC 1.1.1.23). Catalysed by histidinol dehydrogenase: hisD.

Histidine degradation, histidine => N-formiminoglutamate => glutamate (module M00045, complete in this genome):
Step 1: L-Histidine => Urocanate. L-Histidine <=> Urocanate + Ammonia (R01168, EC 4.3.1.3). Catalysed by histidine ammonia-lyase: hutH (FDN13_11140).
Step 2: Urocanate => 4-Imidazolone-5-propanoate. 4-Imidazolone-5-propanoate <=> Urocanate + H2O (R02914, EC 4.2.1.49). Catalysed by urocanate hydratase: FDN13_08355.
Step 3: 4-Imidazolone-5-propanoate => N-Formimino-L-glutamate. 4-Imidazolone-5-propanoate + H2O <=> N-Formimino-L-glutamate (R02288, EC 3.5.2.7). Catalysed by imidazolonepropionase: FDN13_11145.
Step 4: N-Formimino-L-glutamate => N-Formyl-L-glutamate. Reaction R02286. No gene is listed for this step.
Step 5: N-Formyl-L-glutamate => L-Glutamate. Reaction R00525. No gene is listed for this step.
Alternative to steps 4-5: N-Formimino-L-glutamate <=> L-Glutamate. 5-Formiminotetrahydrofolate + L-Glutamate <=> Tetrahydrofolate + N-Formimino-L-glutamate (R02287, EC 2.1.2.5). Catalysed by glutamate formiminotransferase / 5-formyltetrahydrofolate cyclo-ligase: ftcD (FDN13_08360).

Further reactions:
N-Methylhistamine => Methylimidazole acetaldehyde. N-Methylhistamine + H2O + Oxygen <=> Methylimidazole acetaldehyde + Ammonia + Hydrogen peroxide (R04674, EC 1.4.3.4). Catalysed by monoamine oxidase: FDN13_05895.

Modules complete in this genome:
Histidine biosynthesis, PRPP => histidine (M00026)
Histidine degradation, histidine => N-formiminoglutamate => glutamate (M00045)
